Ribosome - Klebsiella africana
KEGG pathway kar03010
Organism: Klebsiella africana (Prokaryotes > Bacteria > Enterobacteria > Klebsiella)
The steps and any description are KEGG's general ones. This genome's genes are matched to them by orthology.
Class: Genetic Information Processing > Translation

Genes:
rplA (LGL98_23860): large subunit ribosomal protein L1 [K02863]
rplJ (LGL98_23855): large subunit ribosomal protein L10 [K02864]
rplK (LGL98_23865): large subunit ribosomal protein L11 [K02867]
rplM (LGL98_02485): large subunit ribosomal protein L13 [K02871]
rplN (LGL98_02070): large subunit ribosomal protein L14 [K02874]
rplO (LGL98_02115): large subunit ribosomal protein L15 [K02876]
rplP (LGL98_02055): large subunit ribosomal protein L16 [K02878]
rplQ (LGL98_02150): large subunit ribosomal protein L17 [K02879]
rplR (LGL98_02100): large subunit ribosomal protein L18 [K02881]
rplS (LGL98_06000): large subunit ribosomal protein L19 [K02884]
rplB (LGL98_02035): large subunit ribosomal protein L2 [K02886]
rplT (LGL98_10060): large subunit ribosomal protein L20 [K02887]
rplU (LGL98_02660): large subunit ribosomal protein L21 [K02888]
rplV (LGL98_02045): large subunit ribosomal protein L22 [K02890]
rplW (LGL98_02030): large subunit ribosomal protein L23 [K02892]
rplX (LGL98_02075): large subunit ribosomal protein L24 [K02895]
rplY (LGL98_07690): large subunit ribosomal protein L25 [K02897]
rpmA (LGL98_02665): large subunit ribosomal protein L27 [K02899]
rpmB (LGL98_00635): large subunit ribosomal protein L28 [K02902]
rpmC (LGL98_02060): large subunit ribosomal protein L29 [K02904]
rplC (LGL98_02020): large subunit ribosomal protein L3 [K02906]
rpmD (LGL98_02110): large subunit ribosomal protein L30 [K02907]
LGL98_19165: type B 50S ribosomal protein L31 [K02909]
rpmF (LGL98_15800): large subunit ribosomal protein L32 [K02911]
rpmG (LGL98_00640): large subunit ribosomal protein L33 [K02913]
rpmH (LGL98_25150): large subunit ribosomal protein L34 [K02914]
rpmI (LGL98_10055): large subunit ribosomal protein L35 [K02916]
rpmJ (LGL98_02125): large subunit ribosomal protein L36 [K02919]
ykgO (LGL98_19160): large subunit ribosomal protein L36 [K02919]
rplD (LGL98_02025): large subunit ribosomal protein L4 [K02926]
rplE (LGL98_02080): large subunit ribosomal protein L5 [K02931]
rplF (LGL98_02095): large subunit ribosomal protein L6 [K02933]
rplL (LGL98_23850): large subunit ribosomal protein L7/L12 [K02935]
rplI (LGL98_22700): large subunit ribosomal protein L9 [K02939]
rpsA (LGL98_16585): small subunit ribosomal protein S1 [K02945]
rpsJ (LGL98_02015): small subunit ribosomal protein S10 [K02946]
rpsK (LGL98_02135): small subunit ribosomal protein S11 [K02948]
rpsL (LGL98_01980): small subunit ribosomal protein S12 [K02950]
rpsM (LGL98_02130): small subunit ribosomal protein S13 [K02952]
rpsN (LGL98_02085): small subunit ribosomal protein S14 [K02954]
rpsO (LGL98_02775): small subunit ribosomal protein S15 [K02956]
rpsP (LGL98_05985): small subunit ribosomal protein S16 [K02959]
rpsQ (LGL98_02065): small subunit ribosomal protein S17 [K02961]
rpsR (LGL98_22705): small subunit ribosomal protein S18 [K02963]
rpsS (LGL98_02040): small subunit ribosomal protein S19 [K02965]
rpsB (LGL98_20505): small subunit ribosomal protein S2 [K02967]
rpsT (LGL98_21325): small subunit ribosomal protein S20 [K02968]
rpsU (LGL98_03330): small subunit ribosomal protein S21 [K02970]
rpsC (LGL98_02050): small subunit ribosomal protein S3 [K02982]
rpsD (LGL98_02140): small subunit ribosomal protein S4 [K02986]
rpsE (LGL98_02105): small subunit ribosomal protein S5 [K02988]
rpsF (LGL98_22715): small subunit ribosomal protein S6 [K02990]
rpsG (LGL98_01985): small subunit ribosomal protein S7 [K02992]
rpsH (LGL98_02090): small subunit ribosomal protein S8 [K02994]
rpsI (LGL98_02490): small subunit ribosomal protein S9 [K02996]
